Ubiquinone biosynthesis in Prosthecomicrobium pneumaticum

Class: Cofactor biosynthesis. Proteins placed by automatic annotation (unreviewed entries).

Member: 4-hydroxybenzoate polyprenyltransferase (EC 2.5.1.39). Genes: ubiA (GGQ63_001154, A0A7W9CVG3)
  all-trans-octaprenyl diphosphate + 4-hydroxybenzoate = 4-hydroxy-3-(all-trans-octaprenyl)benzoate + diphosphate [RHEA:27782]
Member: 2-methoxy-6-polyprenyl-1,4-benzoquinol methylase (EC 2.1.1.201); demethylmenaquinone methyltransferase (EC 2.1.1.163). Genes: ubiE (GGQ63_002316, A0A7W9FM71)
  a 2-methoxy-6-(all-trans-polyprenyl)benzene-1,4-diol + S-adenosyl-L-methionine = a 5-methoxy-2-methyl-3-(all-trans-polyprenyl)benzene-1,4-diol + S-adenosyl-L-homocysteine + H(+) [RHEA:28286]
  a 2-demethylmenaquinol + S-adenosyl-L-methionine = a menaquinol + S-adenosyl-L-homocysteine + H(+) [RHEA:42640]
Member: 3-demethylubiquinol 3-O-methyltransferase (EC 2.1.1.64); 2-polyprenyl-6-hydroxyphenol methylase (EC 2.1.1.222). Genes: ubiG (GGQ63_001545, A0A7W9CVT1)
  a 3-demethylubiquinol + S-adenosyl-L-methionine = a ubiquinol + S-adenosyl-L-homocysteine + H(+) [RHEA:44380]
  a 3-(all-trans-polyprenyl)benzene-1,2-diol + S-adenosyl-L-methionine = a 2-methoxy-6-(all-trans-polyprenyl)phenol + S-adenosyl-L-homocysteine + H(+) [RHEA:31411]
Other members. Genes: GGQ63_000165 (A0A7W9FIW9), GGQ63_002315 (A0A7W9L257), GGQ63_002707 (A0A7W9L2M1)
